MapMan bin: Protein biosynthesis > ribosome biogenesis > small ribosomal subunit (SSU) > SSU processome > pre-40S ribosomal subunit nuclear assembly > UtpA module > assembly factor (UTP4/PCN)
Species: Chenopodium quinoa
Database: MapMan bin assignment (MapMan store resource 546)
Identifier: 17.1.3.2.1.2.1
Parent bin: Protein biosynthesis > ribosome biogenesis > small ribosomal subunit (SSU) > SSU processome > pre-40S ribosomal subunit nuclear assembly > UtpA module

Genes assigned to this bin (2):
- aur62022465-ra
- aur62043254-ra
